# OMERI02G25630 targets

Organism: Oryza meridionalis
Source: PlantRegMap
Method: promoter scan with the factor's binding motif, no further support

Genes with the motif in their promoter (217):
OMERI12G13890, NCRNA_283, OMERI02G24470, OMERI08G17130, OMERI01G17300, OMERI04G11200, OMERI04G06250, OMERI04G17670, OMERI07G19650, OMERI04G24150, OMERI02G35650, OMERI02G26210, OMERI04G22390, OMERI12G08080, OMERI10G07520, OMERI05G09260, OMERI06G22330, OMERI05G16760, OMERI03G36240, OMERI03G15230, OMERI08G01770, OMERI04G11430, NCRNA_27, OMERI08G06910, OMERI06G22920,
OMERI05G00290, OMERI02G04890, OMERI12G12200, OMERI03G36530, OMERI01G27110, OMERI01G16890, OMERI11G12830, OMERI01G37330, OMERI02G03200, OMERI06G00970, OMERI04G25310, OMERI02G04090, OMERI06G08380, OMERI01G30590, OMERI01G32360, OMERI06G08950, OMERI02G26830, OMERI01G25820, OMERI05G17750, TRNA_378, OMERI07G20390, OMERI12G11160, OMERI01G20840, OMERI07G19660, OMERI04G17150,
OMERI11G18330, NCRNA_102, OMERI12G10860, NCRNA_55, OMERI06G25380, OMERI05G09870, OMERI06G10330, OMERI03G36070, OMERI03G19720, OMERI04G02550, OMERI07G00970, OMERI03G38120, OMERI07G06930, OMERI03G36540, OMERI03G31420, OMERI01G32500, OMERI07G23610, OMERI01G13480, OMERI12G05010, OMERI05G10940, OMERI03G24410, TRNA_407, OMERI03G22500, OMERI06G16310, OMERI08G07310,
OMERI03G33540, OMERI06G25560, OMERI01G31130, OMERI08G06900, OMERI08G05520, OMERI08G18440, OMERI04G22420, OMERI07G21070, OMERI06G18380, OMERI10G06040, OMERI03G30830, OMERI12G09100, OMERI06G04430, OMERI09G00970, NCRNA_1887, OMERI11G15610, OMERI02G11170, OMERI07G22560, OMERI01G22310, OMERI03G02650, OMERI04G01150, OMERI05G17740, OMERI09G11240, OMERI08G04800, OMERI02G03410,
OMERI04G08190, OMERI05G22120, OMERI02G25020, OMERI06G00450, OMERI03G29240, OMERI10G04680, OMERI01G40200, OMERI12G14480, OMERI10G08910, OMERI12G06000, OMERI06G15110, OMERI03G31180, OMERI03G21270, NCRNA_6706, OMERI05G03800, OMERI04G10280, OMERI06G28130, OMERI08G03120, OMERI09G03550, OMERI07G02960, NCRNA_1279, OMERI08G03110, OMERI07G12550, OMERI03G11200, OMERI03G35310,
OMERI03G18050, NCRNA_438, OMERI04G23640, OMERI03G14680, OMERI05G12760, OMERI06G27380, OMERI03G29220, OMERI07G18680, OMERI12G02560, OMERI03G21190, OMERI11G12430, OMERI04G15760, OMERI11G02950, OMERI05G00710, OMERI08G13240, OMERI07G00930, OMERI06G14760, OMERI10G12790, OMERI03G19160, OMERI09G05870, OMERI07G07790, OMERI03G11950, OMERI12G03320, OMERI02G33250, OMERI04G00540,
OMERI06G03990, OMERI01G30780, OMERI11G18160, OMERI07G09480, OMERI01G25960, OMERI11G15960, OMERI03G24440, OMERI07G19290, OMERI06G19620, OMERI03G19100, OMERI01G26190, OMERI01G35720, OMERI04G15130, OMERI05G17590, OMERI10G11850, OMERI01G41890, OMERI01G09450, OMERI08G09170, OMERI03G33820, OMERI03G20520, OMERI07G02650, NCRNA_60, OMERI10G09530, OMERI08G12660, OMERI12G06610,
OMERI08G11330, OMERI03G24340, OMERI03G18490, OMERI10G04210, OMERI12G13220, OMERI06G21950, OMERI01G21280, OMERI02G15860, OMERI03G24400, OMERI01G00480, OMERI02G08100, OMERI11G07140, OMERI10G02360, OMERI09G13580, OMERI04G17660, OMERI02G35200, OMERI01G41470, OMERI06G17290, OMERI06G10090, OMERI12G12480, OMERI03G25610, OMERI02G34110, OMERI02G03770, OMERI04G21400, OMERI11G13410,
OMERI02G01020, OMERI01G27570, OMERI07G09140, OMERI05G17010, OMERI03G12360, OMERI06G07380, OMERI01G30210, OMERI03G21950, OMERI08G16100, OMERI04G12320, OMERI03G30040, OMERI05G14890, OMERI01G31770, OMERI03G35300, OMERI07G01710, OMERI01G00140, OMERI12G01830
